# Protein modification > phosphorylation > TKL protein kinase superfamily > MLK protein kinase families > protein kinase (MLK-PP2C)

Organism: Medicago truncatula
Source: MapMan bin assignment (PLAZA 5.0)

Genes assigned to this bin (1):
- Medtr1g050520

Identifier: 18.4.1.31.3
Parent bin: Protein modification > phosphorylation > TKL protein kinase superfamily > MLK protein kinase families
